Organism: Oryza sativa Kitaake
Source: MapMan bin assignment (PLAZA 5.0)

Genes assigned to this bin (3):
- OsKitaake07g261500
- OsKitaake03g212100
- OsKitaake07g228400

MapMan bin: Protein biosynthesis > translation elongation > eEF1 aminoacyl-tRNA binding factor activity > eEF1B eEF1A-GDP-recycling complex > component eEF1B-beta/-delta
Identifier: 17.5.1.2.1
Parent bin: Protein biosynthesis > translation elongation > eEF1 aminoacyl-tRNA binding factor activity > eEF1B eEF1A-GDP-recycling complex
